AGORA2 Bifidobacterium breve ACS 071 V Sch8b: Glycine, serine, alanine, and threonine metabolism
Organism: Bifidobacterium breve ACS 071 V Sch8b
16 reactions and 20 genes.

- L-aspartate + ATP → 4-Phospho-L-aspartate + ADP in the cytosol. aspartate kinase, irreversible, encoded by 866777.3.147.peg or 866777.3.148.peg.
- L-Aspartate 4-semialdehyde + NADP+ + phosphate ⇌ 4-Phospho-L-aspartate + H+ + NADPH in the cytosol. aspartate-semialdehyde dehydrogenase (EC 1.2.1.11), encoded by 866777.3.149_2.peg.
- Choline + NAD+ → betaine aldehyde + H+ + NADH in the cytosol. choline dehydrogenase (EC 1.1.1.-, 1.1.1.1), encoded by WP_014483627.1 or WP_003829871.1 or HMPREF9228_RS08215.
- S-Aminomethyldihydrolipoylprotein + 5,6,7,8-Tetrahydrofolate → Dihydrolipolprotein + 5,10-Methylenetetrahydrofolate + Ammonium in the cytosol. glycine cleavage complex (EC 2.1.2.10), encoded by unknown gene and HMPREF9228_RS06860.
- Dihydrolipolprotein + NAD+ → H+ + Lipoylprotein + NADH in the cytosol. glycine-cleavage complex (EC 1.8.1.4), encoded by WP_014483941.1 or (unknown gene and HMPREF9228_RS06860) or (unknown gene and HMPREF9228_RS06860 and unknown gene).
- L-homoserine + NAD+ ⇌ L-Aspartate 4-semialdehyde + H+ + NADH in the cytosol. homoserine dehydrogenase (NADH) (EC 1.1.1.3), encoded by 866777.3.1787.peg.
- L-homoserine + NADP+ ⇌ L-Aspartate 4-semialdehyde + H+ + NADPH in the cytosol. homoserine dehydrogenase (NADPH) (EC 1.1.1.3), encoded by 866777.3.1787.peg.
- ATP + L-homoserine → ADP + H+ + O-phosphonato-L-homoserine(2-) in the cytosol. homoserine kinase (EC 2.7.1.39), encoded by 866777.3.1786_6.peg.
- H2O + O-phosphonato-L-homoserine(2-) → phosphate + L-threonine in the cytosol. Threonine Synthase (EC 4.2.3.1), encoded by 866777.3.1116.peg.
- L-threonine → Acetaldehyde + Glycine in the cytosol. Threonine aldolase, encoded by 866777.3.1260.peg.
- L-threonine → 2-Oxobutanoate + Ammonium in the cytosol. L-Threonine Deaminase (EC 4.3.1.19), encoded by 866777.3.1904_2.peg.
- H2O + H+ + O-Carbamoyl-L-serine ⇌ CO2 + 2 Ammonium + Pyruvate in the cytosol. O-carbamoyl-L-serine ammonia-lyase (decarboxylating; pyruvate-forming), encoded by WP_014483903.1.
- 3-Phospho-D-glycerate + NAD+ ⇌ 3-phosphonatooxypyruvate(3-) + H+ + NADH in the cytosol. 3-Phospho-D-glycerateNAD+ 2-oxidoreductase (EC 1.1.1.95), encoded by 866777.3.524.peg or 866777.3.585.peg.
- 3-phosphonatooxypyruvate(3-) + L-glutamate → 2-Oxoglutarate + O-Phospho-L-serine in the cytosol. Phosphoserine Transaminase (EC 2.6.1.52), encoded by 866777.3.1589_2.peg.
- H2O + O-Phospho-L-serine → phosphate + L-serine in the cytosol. Phosphoserine Phosphatase (L-Serine) (EC 3.1.3.3), encoded by 866777.3.464_4.peg.
- Hydrogen sulfide + L-serine → L-cysteine + H2O in the cytosol. L-Serine hydro-lyase (adding homocysteine), encoded by WP_041473293.1 or HMPREF9228_RS06570.

Genes: 866777.3.149_2.peg, 866777.3.147.peg, 866777.3.148.peg, WP_014483627.1, WP_003829871.1, HMPREF9228_RS08215, WP_041473293.1, HMPREF9228_RS06570, HMPREF9228_RS06860, WP_014483941.1, 866777.3.1787.peg, 866777.3.1786_6.peg, WP_014483903.1, 866777.3.524.peg, 866777.3.585.peg, 866777.3.1589_2.peg, 866777.3.464_4.peg, 866777.3.1260.peg, 866777.3.1904_2.peg, 866777.3.1116.peg